Organism: Acetivibrio clariflavus DSM 19732. Proteins placed by automatic annotation (unreviewed entries).

Sub-pathway: sirohydrochlorin from precorrin-2
Step 1 of 1: precorrin-2 dehydrogenase (EC 1.3.1.76). Genes: Clocl_3590 (G8LZ99)
  precorrin-2 + NAD(+) = sirohydrochlorin + NADH + 2 H(+) [RHEA:15613]

Sub-pathway: cob(II)yrinate a,c-diamide from sirohydrochlorin (anaerobic route)
Step 6 of 10: cobalt-precorrin-5B (C(1))-methyltransferase (EC 2.1.1.195). Genes: cbiD (Clocl_3596, G8LZA5)
  Co-precorrin-5B + S-adenosyl-L-methionine = Co-precorrin-6A + S-adenosyl-L-homocysteine [RHEA:26285]
Step 10 of 10: cobyrinate a,c-diamide synthase (glutamine-hydrolyzing) (EC 6.3.5.11). Genes: cbiA (Clocl_3583, G8LZ92)
  cob(II)yrinate + 2 L-glutamine + 2 ATP + 2 H2O = cob(II)yrinate a,c diamide + 2 L-glutamate + 2 ADP + 2 phosphate + 2 H(+) [RHEA:26289]

Sub-pathway: adenosylcobalamin from cob(II)yrinate a,c-diamide
Step 5 of 7: adenosylcobinamide-phosphate guanylyltransferase (EC 2.7.7.62); adenosylcobinamide kinase (EC 2.7.1.156). Genes: Clocl_2884 (G8LSS9)
  adenosylcob(III)inamide phosphate + GTP + H(+) = adenosylcob(III)inamide-GDP + diphosphate [RHEA:22712]
  adenosylcob(III)inamide + GTP = adenosylcob(III)inamide phosphate + GDP + H(+) [RHEA:15765]
  adenosylcob(III)inamide + ATP = adenosylcob(III)inamide phosphate + ADP + H(+) [RHEA:15769]
Step 7 of 7: adenosylcobinamide-GDP ribazoletransferase (EC 2.7.8.26). Genes: cobS (Clocl_2883, G8LSS8)
  alpha-ribazole + adenosylcob(III)inamide-GDP = adenosylcob(III)alamin + GMP + H(+) [RHEA:16049]
  alpha-ribazole 5'-phosphate + adenosylcob(III)inamide-GDP = adenosylcob(III)alamin 5'-phosphate + GMP + H(+) [RHEA:23560]

Not placed at a step:
Member: threonine-phosphate decarboxylase (EC 4.1.1.81). Genes: Clocl_3581 (G8LZ90)
  O-phospho-L-threonine + H(+) = (R)-1-aminopropan-2-yl phosphate + CO2 [RHEA:11492]
Other members. Genes: cobD (Clocl_2885, G8LST0), Clocl_3578 (G8LZ87), cobQ (Clocl_3580, G8LZ89), cobD (Clocl_3582, G8LZ91), Clocl_3584 (G8LZ93), Clocl_3591 (G8LZA0), Clocl_3594 (G8LZA3), Clocl_3595 (G8LZA4), cbiN (Clocl_3599, G8LZA8), cbiM (Clocl_3600, G8LZA9)

Pathway: adenosylcobalamin biosynthesis (cofactor biosynthesis) in Acetivibrio clariflavus DSM 19732.
